MapMan bin: Protein biosynthesis > organelle machinery > plastidial ribosome biogenesis > rRNA maturation > 23S-rRNA maturation helicase (RH39)
Species: Glycine max
Database: MapMan bin assignment (MapMan store resource 533)
Identifier: 17.6.2.1.1
Parent bin: Protein biosynthesis > organelle machinery > plastidial ribosome biogenesis > rRNA maturation

Genes assigned to this bin (1):
- LOC100805709 (DEAD-box ATP-dependent RNA helicase 39)
